Organism: Subsaximicrobium wynnwilliamsii. Proteins placed by automatic annotation (unreviewed entries).

Sub-pathway: acetyl-CoA from acetate
Step 1 of 2: acetate kinase (EC 2.7.2.1). Genes: ackA (ESY86_05125, A0A5C6ZLL9)
  acetate + ATP = acetyl phosphate + ADP [RHEA:11352]
Step 2 of 2: phosphate acetyltransferase (EC 2.3.1.8). Genes: ESY86_05120 (A0A5C6ZN72)
  acetyl-CoA + phosphate = acetyl phosphate + CoA [RHEA:19521]

Pathway: acetyl-CoA biosynthesis (metabolic intermediate biosynthesis) in Subsaximicrobium wynnwilliamsii.
